Organism: Colletotrichum higginsianum IMI 349063. Proteins placed by automatic annotation (unreviewed entries).

Member: molybdopterin synthase sulfurtransferase (EC 2.8.1.11); molybdopterin-synthase adenylyltransferase (EC 2.7.7.80). Genes: uba4 (CH63R_11251, A0A1B7XXQ9)
  [molybdopterin-synthase sulfur-carrier protein]-C-terminal Gly-Gly-AMP + S-sulfanyl-L-cysteinyl-[cysteine desulfurase] + AH2 = [molybdopterin-synthase sulfur-carrier protein]-C-terminal-Gly-aminoethanethioate + L-cysteinyl-[cysteine desulfurase] + A + AMP + 2 H(+) [RHEA:48612]
  [molybdopterin-synthase sulfur-carrier protein]-C-terminal Gly-Gly + ATP + H(+) = [molybdopterin-synthase sulfur-carrier protein]-C-terminal Gly-Gly-AMP + diphosphate [RHEA:43616]
Member: tRNA carboxymethyluridine synthase (EC 2.3.1.311). Genes: CH63R_13290 (A0A1B7XWL3)
  uridine(34) in tRNA + acetyl-CoA + S-adenosyl-L-methionine + H2O = 5-(carboxymethyl)uridine(34) in tRNA + 5'-deoxyadenosine + L-methionine + CoA + 2 H(+) [RHEA:61020]
Other members. Genes: CH63R_04243 (H1UXN8), URM1 (CH63R_04244, H1UXN9), NCS2 (CH63R_02543, H1V174), CH63R_09881 (H1V3T6), CH63R_10093 (A0A1B7Y1T6), CH63R_07699 (A0A1B7YAB1), NCS6 (CH63R_06393, A0A1B7YEV8), CH63R_04187 (A0A1B7YIB3)

Pathway: 5-methoxycarbonylmethyl-2-thiouridine-tRNA biosynthesis (trna modification) in Colletotrichum higginsianum IMI 349063.
